MapMan bin: Cell cycle organisation > cell cycle control > cyclin-dependent regulation > cyclin-dependent protein kinase complex > catalytic component CDKA
Species: Helianthus annuus
Database: MapMan bin assignment (PLAZA 5.0)
Identifier: 13.1.1.2.1
Parent bin: Cell cycle organisation > cell cycle control > cyclin-dependent regulation > cyclin-dependent protein kinase complex

Genes assigned to this bin (1):
- HanXRQChr17g0559931
